# Monobactam biosynthesis - Legionella jordanis
KEGG pathway ljr00261
Organism: Legionella jordanis (Prokaryotes > Bacteria > other Gammaproteobacteria > Legionella)
Genes are placed on KEGG's reference pathway by orthology. The organism may not use every step.
Class: Metabolism > Biosynthesis of other secondary metabolites

Reactions:
- L-Aspartate => 4-Phospho-L-aspartate. ATP + L-Aspartate <=> ADP + 4-Phospho-L-aspartate (R00480, EC 2.7.2.4). Catalysed by aspartate kinase: lysC (NCTC11533_00870); bifunctional diaminopimelate decarboxylase / aspartate kinase: lysAC_1 (NCTC11533_00855).
- Pyruvate + L-Aspartate 4-semialdehyde => (2S,4S)-4-Hydroxy-2,3,4,5-tetrahydrodipicolinate. L-Aspartate 4-semialdehyde + Pyruvate <=> (2S,4S)-4-Hydroxy-2,3,4,5-tetrahydrodipicolinate + H2O (R10147, EC 4.3.3.7). Catalysed by 4-hydroxy-tetrahydrodipicolinate synthase: dapA (NCTC11533_02126).
- (2S,4S)-4-Hydroxy-2,3,4,5-tetrahydrodipicolinate => 2,3,4,5-Tetrahydrodipicolinate. 2,3,4,5-Tetrahydrodipicolinate + NAD+ + H2O <=> (2S,4S)-4-Hydroxy-2,3,4,5-tetrahydrodipicolinate + NADH + H+ (R04198, EC 1.17.1.8). Catalysed by 4-hydroxy-tetrahydrodipicolinate reductase: dapB (NCTC11533_00163).
- (2S,4S)-4-Hydroxy-2,3,4,5-tetrahydrodipicolinate => 2,3,4,5-Tetrahydrodipicolinate. 2,3,4,5-Tetrahydrodipicolinate + NADP+ + H2O <=> (2S,4S)-4-Hydroxy-2,3,4,5-tetrahydrodipicolinate + NADPH + H+ (R04199, EC 1.17.1.8). Catalysed by 4-hydroxy-tetrahydrodipicolinate reductase: dapB.

Other genes on the map:
- asd (NCTC11533_00653): aspartate-semialdehyde dehydrogenase [K00133; EC 1.2.1.11]
